One subsystem of 1891644.4 (emmamglass/ProbioticsAndWomensHealth), a genome-scale metabolic model of Epidermidibacterium keratini: 3 reactions and 4 genes.
The model file names no subsystems; reactions are grouped by the subsystem or pathway that their identifiers have in BiGG, VMH, KEGG or MetaCyc, so a group may be only a fragment of its pathway.
Identifiers like rrs:RoseRS_2559 are KEGG genes, often of other species, which seem to stand in for this genome's matching genes.

1. ALAR, EC 5.1.1.1
   L-Alanine <-> D-Alanine  (cytosol)
   Genes: rrs:RoseRS_2559 or eke:EK0264_14780

2. D-Alanine:poly(ribitol phosphate) ligase (AMP-forming), EC 6.1.1.13
   D-Alanine + (Ribitol phosphate)n + ATP <-> O-D-Alanyl-poly(ribitol phosphate) + PPi + AMP + H+  (cytosol)
   Genes: bcad:DBX24_08185

3. ALAALAr, EC 6.3.2.4
   ATP + 2 D-Alanine -> ADP + Phosphate + H+ + Ala-Ala  (cytosol)
   Genes: eke:EK0264_05965

Genes: bcad:DBX24_08185, rrs:RoseRS_2559, eke:EK0264_14780, eke:EK0264_05965

Subsystem: D-Alanine metabolism